Organism: Trichophyton soudanense CBS 452.61. Proteins placed by automatic annotation (unreviewed entries).

Member: deoxyhypusine monooxygenase (EC 1.14.99.29). Genes: LIA1 (H105_03686, A0A022XWH0)
  [eIF5A protein]-deoxyhypusine + AH2 + O2 = [eIF5A protein]-hypusine + A + H2O [RHEA:14101]

Pathway: eIF5A hypusination (protein modification) in Trichophyton soudanense CBS 452.61.
